Purine salvage in Thermobifida fusca UPMC 901

Genome GCF_015034585.1 (Actinomycetota); 3 of 5 orthologous groups present.

- XapA, Purine nucleoside phosphorylase (COG0005; EC 2.4.2.1): IM867_RS15800 (WP_011292665.1, 265 aa)
- Apt, Adenine/guanine phosphoribosyltransferases (COG0503; EC 2.4.2.7): IM867_RS14800 (WP_011292514.1, 176 aa)
- HptA, Hypoxanthine-guanine phosphoribosyltransferase (COG0634; EC 2.4.2.8): IM867_RS02820 (WP_011293319.1, 184 aa)
Not found in this genome: DeoD (COG0813), Hpt1 (COG2236)
